Organism: Homo sapiens

Predicted complexes listed under this subunit:
- MTX1, [this subunit] [Havugimana2012]
- MIMS1, [this subunit], FIS1 [hu.MAP3]
- POLD3, SRR, MTPAP, [this subunit] [hu.MAP]
- ADAM23, ADAM11, IGFL3, [this subunit] [hu.MAP3]
- TMEM263, MIMS1, [this subunit], SPG7, FIS1 [hu.MAP3]
- DPM1, SGPL1, ANKRD12, TRARG1, [this subunit] [hu.MAP2]

Subunit: CISD1